pyrimidine deoxyribonucleotides de novo biosynthesis IV in Ectocarpus fasciculatus
Subsystem of 16bestgem Ectocarpus fasciculatus MALE, a genome-scale metabolic model of Ectocarpus fasciculatus. It holds 5 reactions and 33 genes.

- CDP + a reduced thioredoxin => dCDP + an oxidized thioredoxin + H2O in the cytosol. CDPREDUCT-RXN, encoded by (E_fasciculatus_M_contig157_4306_1) or (E_fasciculatus_M_contig22_7390_1) or (E_fasciculatus_M_contig33_10856_1) or (E_fasciculatus_M_contig13_2585_1) or (E_fasciculatus_M_contig12_1996_1) or (E_fasciculatus_M_contig2_6327_1) or (E_fasciculatus_M_contig68_16353_1) or (E_fasciculatus_M_contig22_7390_1 and E_fasciculatus_M_contig22_7391_1) or (E_fasciculatus_M_contig21_7025_1) or (E_fasciculatus_M_contig382_11859_1 and E_fasciculatus_M_contig13_2585_1 and E_fasciculatus_M_contig68_16353_1 and E_fasciculatus_M_contig2_6327_1) or (E_fasciculatus_M_contig382_11859_1) or (E_fasciculatus_M_contig13_2585_1 and E_fasciculatus_M_contig68_16353_1).
- ATP + dCDP => ADP + dCTP in the cytosol. nucleoside diphosphate kinase, encoded by (E_fasciculatus_M_contig113_1646_1) or (E_fasciculatus_M_contig85_18124_1) or (E_fasciculatus_M_contig93_18776_1) or (E_fasciculatus_M_contig8_17514_1 and E_fasciculatus_M_contig351_11332_1) or (E_fasciculatus_M_contig68_16353_1) or (E_fasciculatus_M_contig13_2585_1) or (E_fasciculatus_M_contig8_17514_1) or (E_fasciculatus_M_contig351_11332_1) or (E_fasciculatus_M_contig53_14519_1) or (E_fasciculatus_M_contig38_11816_1) or (E_fasciculatus_M_contig143_3533_1) or (E_fasciculatus_M_contig6_15372_1) or (E_fasciculatus_M_contig10_694_1) or (E_fasciculatus_M_contig171_5095_1) or (E_fasciculatus_M_contig35_11220_1) or (E_fasciculatus_M_contig307_10333_1) or (E_fasciculatus_M_contig6_15372_1 and E_fasciculatus_M_contig143_3533_1) or (E_fasciculatus_M_contig38_11817_1 and E_fasciculatus_M_contig38_11816_1) or (E_fasciculatus_M_contig382_11859_1 and E_fasciculatus_M_contig13_2585_1 and E_fasciculatus_M_contig68_16353_1 and E_fasciculatus_M_contig2_6327_1) or (E_fasciculatus_M_contig2_6327_1) or (E_fasciculatus_M_contig8_17543_1) or (E_fasciculatus_M_contig382_11859_1) or (E_fasciculatus_M_contig13_2585_1 and E_fasciculatus_M_contig68_16353_1) or (E_fasciculatus_M_contig113_1646_1 and E_fasciculatus_M_contig85_18124_1) or (E_fasciculatus_M_contig38_11817_1).
- a 5,10-methylenetetrahydrofolate + dUMP => dTMP + a 7,8-dihydrofolate in the cytosol. 5,10-Methylenetetrahydrofolate:dUMP C-methyltransferase, encoded by (E_fasciculatus_M_contig1_403_1) or (E_fasciculatus_M_contig31_10468_1) or (E_fasciculatus_M_contig51_14306_1) or (E_fasciculatus_M_contig284_9416_1) or (E_fasciculatus_M_contig234_7862_1) or (E_fasciculatus_M_contig129_2540_1).
- ATP + dTMP => ADP + dTDP in the cytosol. ATP:dTMP phosphotransferase, encoded by (E_fasciculatus_M_contig283_9395_1) or (E_fasciculatus_M_contig63_15793_1).
- ATP + dTDP => dTTP + ADP in the cytosol. nucleoside diphosphate kinase, encoded by (E_fasciculatus_M_contig38_11817_1 and E_fasciculatus_M_contig38_11816_1) or (E_fasciculatus_M_contig68_16353_1) or (E_fasciculatus_M_contig93_18776_1) or (E_fasciculatus_M_contig2_6327_1) or (E_fasciculatus_M_contig6_15372_1 and E_fasciculatus_M_contig143_3533_1) or (E_fasciculatus_M_contig85_18124_1) or (E_fasciculatus_M_contig171_5095_1) or (E_fasciculatus_M_contig38_11816_1) or (E_fasciculatus_M_contig10_694_1) or (E_fasciculatus_M_contig6_15372_1) or (E_fasciculatus_M_contig8_17543_1) or (E_fasciculatus_M_contig382_11859_1) or (E_fasciculatus_M_contig351_11332_1) or (E_fasciculatus_M_contig53_14519_1) or (E_fasciculatus_M_contig8_17514_1) or (E_fasciculatus_M_contig13_2585_1) or (E_fasciculatus_M_contig143_3533_1) or (E_fasciculatus_M_contig113_1646_1) or (E_fasciculatus_M_contig13_2585_1 and E_fasciculatus_M_contig68_16353_1) or (E_fasciculatus_M_contig8_17514_1 and E_fasciculatus_M_contig351_11332_1) or (E_fasciculatus_M_contig113_1646_1 and E_fasciculatus_M_contig85_18124_1) or (E_fasciculatus_M_contig382_11859_1 and E_fasciculatus_M_contig13_2585_1 and E_fasciculatus_M_contig68_16353_1 and E_fasciculatus_M_contig2_6327_1) or (E_fasciculatus_M_contig38_11817_1) or (E_fasciculatus_M_contig35_11220_1) or (E_fasciculatus_M_contig307_10333_1).

Genes: E_fasciculatus_M_contig157_4306_1, E_fasciculatus_M_contig22_7390_1, E_fasciculatus_M_contig33_10856_1, E_fasciculatus_M_contig13_2585_1, E_fasciculatus_M_contig12_1996_1, E_fasciculatus_M_contig2_6327_1, E_fasciculatus_M_contig68_16353_1, E_fasciculatus_M_contig22_7391_1, E_fasciculatus_M_contig21_7025_1, E_fasciculatus_M_contig382_11859_1, E_fasciculatus_M_contig113_1646_1, E_fasciculatus_M_contig85_18124_1, E_fasciculatus_M_contig93_18776_1, E_fasciculatus_M_contig8_17514_1, E_fasciculatus_M_contig351_11332_1, E_fasciculatus_M_contig53_14519_1, E_fasciculatus_M_contig38_11816_1, E_fasciculatus_M_contig143_3533_1, E_fasciculatus_M_contig6_15372_1, E_fasciculatus_M_contig10_694_1, E_fasciculatus_M_contig171_5095_1, E_fasciculatus_M_contig35_11220_1, E_fasciculatus_M_contig307_10333_1, E_fasciculatus_M_contig38_11817_1, E_fasciculatus_M_contig8_17543_1, E_fasciculatus_M_contig283_9395_1, E_fasciculatus_M_contig63_15793_1, E_fasciculatus_M_contig1_403_1, E_fasciculatus_M_contig31_10468_1, E_fasciculatus_M_contig51_14306_1, E_fasciculatus_M_contig284_9416_1, E_fasciculatus_M_contig234_7862_1, E_fasciculatus_M_contig129_2540_1